# Lipid metabolism > lipid droplet-associated activities > associated factor (OBAP)

Organism: Sequoiadendron giganteum
Source: MapMan bin assignment (PLAZA 5.0)

Genes assigned to this bin (3):
- SEGI_20664
- SEGI_30879
- SEGI_39216

Identifier: 5.9.7
Parent bin: Lipid metabolism > lipid droplet-associated activities
